Protoporphyrin-IX biosynthesis in Aeromonas salmonicida subsp. pectinolytica 34mel

Class: Porphyrin-containing compound metabolism. Proteins placed by automatic annotation (unreviewed entries).

Sub-pathway: 5-aminolevulinate from L-glutamyl-tRNA(Glu)
Step 1 of 2: glutamyl-tRNA reductase (EC 1.2.1.70). Genes: hemA (Asalp_35260, T0P9S9)
  (S)-4-amino-5-oxopentanoate + tRNA(Glu) + NADP(+) = L-glutamyl-tRNA(Glu) + NADPH + H(+) [RHEA:12344]
Step 2 of 2: glutamate-1-semialdehyde 2,1-aminomutase (EC 5.4.3.8). Genes: hemL (Asalp_10420, T0QSH2)
  (S)-4-amino-5-oxopentanoate = 5-aminolevulinate [RHEA:14265]

Sub-pathway: coproporphyrinogen-III from 5-aminolevulinate
Step 1 of 4: porphobilinogen synthase (EC 4.2.1.24). Genes: hemB (Asalp_44660, T0QZ04)
  2 5-aminolevulinate = porphobilinogen + 2 H2O + H(+) [RHEA:24064]
Step 2 of 4: hydroxymethylbilane synthase (EC 2.5.1.61). Genes: hemC (Asalp_03880, A0A2D1QB70)
  4 porphobilinogen + H2O = hydroxymethylbilane + 4 NH4(+) [RHEA:13185]
Step 3 of 4: uroporphyrinogen-III synthase (EC 4.2.1.75). Genes: hemD (Asalp_03870, T0PLY4)
  hydroxymethylbilane = uroporphyrinogen III + H2O [RHEA:18965]
Step 4 of 4: uroporphyrinogen decarboxylase (EC 4.1.1.37). Genes: hemE (Asalp_10140, T0PP31)
  uroporphyrinogen III + 4 H(+) = coproporphyrinogen III + 4 CO2 [RHEA:19865]

Sub-pathway: protoporphyrinogen-IX from coproporphyrinogen-III (AdoMet route)
Step 1 of 1: coproporphyrinogen dehydrogenase (EC 1.3.98.3). Genes: hemN (Asalp_01850, T0R212)
  coproporphyrinogen III + 2 S-adenosyl-L-methionine = protoporphyrinogen IX + 2 5'-deoxyadenosine + 2 L-methionine + 2 CO2 [RHEA:15425]

Sub-pathway: protoporphyrinogen-IX from coproporphyrinogen-III (O2 route)
Step 1 of 1: coproporphyrinogen oxidase (EC 1.3.3.3). Genes: hemF (Asalp_01780, T0QV10)
  coproporphyrinogen III + O2 + 2 H(+) = protoporphyrinogen IX + 2 CO2 + 2 H2O [RHEA:18257]

Sub-pathway: protoporphyrin-IX from protoporphyrinogen-IX
Step 1 of 1: protoporphyrinogen IX dehydrogenase (quinone) (EC 1.3.5.3). Genes: hemG (Asalp_44050, T0QUX2)
  protoporphyrinogen IX + 3 a ubiquinone = protoporphyrin IX + 3 a ubiquinol [RHEA:63936]
  protoporphyrinogen IX + 3 a menaquinone = protoporphyrin IX + 3 a menaquinol [RHEA:27409]
  protoporphyrinogen IX + 3 a quinone = protoporphyrin IX + 3 a quinol [RHEA:65032]
